Pathway: Cysteine and methionine metabolism - Klebsiella terrigena
KEGG pathway rtg00270
Organism: Klebsiella terrigena (Prokaryotes > Bacteria > Enterobacteria > Klebsiella)
Projected from a reference pathway through KEGG orthologs, so not all of it need apply to this organism.
Class: Metabolism > Amino acid metabolism

## Methionine salvage pathway (module M00034, complete in this genome)
(1) L-Methionine => S-Adenosyl-L-methionine. Orthophosphate + Diphosphate + S-Adenosyl-L-methionine <=> ATP + L-Methionine + H2O (R00177, EC 2.5.1.6). Catalysed by S-adenosylmethionine synthetase: metK_1 (NCTC13098_01018), metK_2 (NCTC13098_04265).
(2) S-Adenosyl-L-methionine => S-Adenosylmethioninamine. S-Adenosyl-L-methionine + H+ <=> S-Adenosylmethioninamine + CO2 (R00178, EC 4.1.1.50). Catalysed by S-adenosylmethionine decarboxylase: speD_2 (NCTC13098_06156).
(3) S-Adenosylmethioninamine => 5'-Methylthioadenosine. S-Adenosylmethioninamine + Putrescine <=> 5'-Methylthioadenosine + Spermidine (R01920, EC 2.5.1.16). Catalysed by spermidine synthase: speE (NCTC13098_06154).
(4) 5'-Methylthioadenosine => 5-Methylthio-D-ribose. 5'-Methylthioadenosine + H2O <=> Adenine + 5-Methylthio-D-ribose (R01401, EC 3.2.2.9). Catalysed by adenosylhomocysteine nucleosidase: mtnN (NCTC13098_06094).
(5) 5-Methylthio-D-ribose => S-Methyl-5-thio-D-ribose 1-phosphate. Reaction R04143. No gene is listed for this step.
- Alternative to steps 4-5: 5'-Methylthioadenosine => S-Methyl-5-thio-D-ribose 1-phosphate. 5'-Methylthioadenosine + Orthophosphate <=> Adenine + S-Methyl-5-thio-D-ribose 1-phosphate (R01402, EC 2.4.2.28). Catalysed by purine-nucleoside/S-methyl-5'-thioadenosine phosphorylase / adenosine deaminase: yfiH_1 (NCTC13098_01676), yfiH_2 (NCTC13098_03108).
(6) S-Methyl-5-thio-D-ribose 1-phosphate <=> S-Methyl-5-thio-D-ribulose 1-phosphate (R04420, EC 5.3.1.23). Catalysed by methylthioribose-1-phosphate isomerase: mtnA (NCTC13098_05408).
(7) S-Methyl-5-thio-D-ribulose 1-phosphate => 2,3-Diketo-5-methylthiopentyl-1-phosphate. S-Methyl-5-thio-D-ribulose 1-phosphate <=> 2,3-Diketo-5-methylthiopentyl-1-phosphate + H2O (R07392, EC 4.2.1.109). Catalysed by methylthioribulose-1-phosphate dehydratase: mtnB (NCTC13098_05404).
(8) 2,3-Diketo-5-methylthiopentyl-1-phosphate => 2-Hydroxy-3-keto-5-methylthiopentenyl-1-phosphate. Reaction R07393. No gene is listed for this step.
(9) 2-Hydroxy-3-keto-5-methylthiopentenyl-1-phosphate => 1,2-Dihydroxy-5-(methylthio)pent-1-en-3-one. Reaction R07394. No gene is listed for this step.
- Alternative to steps 8-9: 2,3-Diketo-5-methylthiopentyl-1-phosphate => 1,2-Dihydroxy-5-(methylthio)pent-1-en-3-one. 2,3-Diketo-5-methylthiopentyl-1-phosphate + H2O <=> 1,2-Dihydroxy-5-(methylthio)pent-1-en-3-one + Orthophosphate (R07395, EC 3.1.3.77). Catalysed by enolase-phosphatase E1: NCTC13098_05393.
(10) 1,2-Dihydroxy-5-(methylthio)pent-1-en-3-one => 4-Methylthio-2-oxobutanoic acid. 1,2-Dihydroxy-5-(methylthio)pent-1-en-3-one + Oxygen <=> 4-Methylthio-2-oxobutanoic acid + Formate (R07364, EC 1.13.11.54). Catalysed by 1,2-dihydroxy-3-keto-5-methylthiopentene dioxygenase: mtnD_2 (NCTC13098_05395).
(11) 4-Methylthio-2-oxobutanoic acid => L-Methionine. 4-Methylthio-2-oxobutanoic acid + L-Glutamate <=> L-Methionine + 2-Oxoglutarate (R07396, EC 2.6.1.57). Catalysed by aromatic-amino-acid transaminase: tyrB (NCTC13098_06844).

## Methionine biosynthesis, aspartate => homoserine => methionine (module M00017, complete in this genome)
(1) L-Aspartate => 4-Phospho-L-aspartate. ATP + L-Aspartate <=> ADP + 4-Phospho-L-aspartate (R00480, EC 2.7.2.4). Catalysed by aspartate kinase: lysC_2 (NCTC13098_06882); bifunctional aspartokinase / homoserine dehydrogenase 1: thrA (NCTC13098_06326); bifunctional aspartokinase / homoserine dehydrogenase 2: metL (NCTC13098_07097).
(2) 4-Phospho-L-aspartate => L-Aspartate 4-semialdehyde. L-Aspartate 4-semialdehyde + Orthophosphate + NADP+ <=> 4-Phospho-L-aspartate + NADPH + H+ (R02291, EC 1.2.1.11). Catalysed by aspartate-semialdehyde dehydrogenase: asd (NCTC13098_00400).
(3) L-Aspartate 4-semialdehyde <=> L-Homoserine. L-Homoserine + NAD+ <=> L-Aspartate 4-semialdehyde + NADH + H+ (R01773, EC 1.1.1.3). Catalysed by bifunctional aspartokinase / homoserine dehydrogenase 1: thrA; bifunctional aspartokinase / homoserine dehydrogenase 2: metL. Alternatively: L-Homoserine + NADP+ <=> L-Aspartate 4-semialdehyde + NADPH + H+ (R01775, EC 1.1.1.3). Catalysed by bifunctional aspartokinase / homoserine dehydrogenase 1: thrA; bifunctional aspartokinase / homoserine dehydrogenase 2: metL.
(4) L-Homoserine <=> O-Succinyl-L-homoserine. Succinyl-CoA + L-Homoserine <=> CoA + O-Succinyl-L-homoserine (R01777, EC 2.3.1.46). Catalysed by homoserine O-succinyltransferase/O-acetyltransferase: metA_1 (NCTC13098_06913), metA_2 (NCTC13098_06914).
(5) O-Succinyl-L-homoserine => L-Cystathionine. O-Succinyl-L-homoserine + L-Cysteine <=> L-Cystathionine + Succinate (R03260, EC 2.5.1.48). Catalysed by cystathionine gamma-synthase: metB_1 (NCTC13098_07098).
(6) From the product of step 3: L-Homoserine => O-Phospho-L-homoserine. ATP + L-Homoserine <=> ADP + O-Phospho-L-homoserine (R01771, EC 2.7.1.39). Catalysed by homoserine kinase: thrB (NCTC13098_06325).
(7) O-Phospho-L-homoserine => L-Cystathionine. Reaction R13363. No gene is listed for this step.
(8) L-Cystathionine => L-Homocysteine. L-Cystathionine + H2O <=> L-Homocysteine + Ammonia + Pyruvate (R01286, EC 4.4.1.13). Catalysed by cysteine-S-conjugate beta-lyase: metC_1 (NCTC13098_00927); cysteine-S-conjugate beta-lyase: malY_1 (NCTC13098_03353).
(9) L-Homocysteine => L-Methionine. 5-Methyltetrahydrofolate + L-Homocysteine <=> Tetrahydrofolate + L-Methionine (R00946, EC 2.1.1.13). Catalysed by 5-methyltetrahydrofolate--homocysteine methyltransferase: metH_2 (NCTC13098_06903), metH_3 (NCTC13098_06904), metH_4 (NCTC13098_06905). Alternatively: 5-Methyltetrahydropteroyltri-L-glutamate + L-Homocysteine <=> Tetrahydropteroyltri-L-glutamate + L-Methionine (R04405, EC 2.1.1.14). Catalysed by 5-methyltetrahydropteroyltriglutamate--homocysteine methyltransferase: xecA1 (NCTC13098_04368), metE_2 (NCTC13098_06990).

## Cysteine biosynthesis, serine => cysteine (module M00021, complete in this genome)
(1) L-Serine <=> O-Acetyl-L-serine. L-Serine + Acetyl-CoA <=> O-Acetyl-L-serine + CoA (R00586, EC 2.3.1.30). Catalysed by serine O-acetyltransferase: cysE_1 (NCTC13098_00160), cysE_3 (NCTC13098_02572).
(2) O-Acetyl-L-serine + Hydrogen sulfide => L-Cysteine. O-Acetyl-L-serine + Hydrogen sulfide <=> L-Cysteine + Acetate (R00897, EC 2.5.1.47). Catalysed by cysteine synthase: cysK_1 (NCTC13098_01852), cysK_3 (NCTC13098_05772).

## Cysteine biosynthesis, methionine => cysteine (module M00609, partly present)
(1) L-Methionine => S-Adenosyl-L-methionine. Reaction R00177 (metK_1, metK_2), as in step 1 of module M00034.
(2) S-Adenosyl-L-methionine => S-Adenosyl-L-homocysteine. Reaction R10404. No gene is listed for this step.
(3) S-Adenosyl-L-homocysteine => S-Ribosyl-L-homocysteine. S-Adenosyl-L-homocysteine + H2O <=> S-Ribosyl-L-homocysteine + Adenine (R00194, EC 3.2.2.9). Catalysed by adenosylhomocysteine nucleosidase: mtnN.
(4) S-Ribosyl-L-homocysteine => L-Homocysteine. S-Ribosyl-L-homocysteine <=> (S)-4,5-Dihydroxypentane-2,3-dione + L-Homocysteine (R01291, EC 4.4.1.21). Catalysed by S-ribosylhomocysteine lyase: luxS (NCTC13098_01553).
(5) L-Homocysteine => L-Cystathionine. Reaction R10305. No gene is listed for this step.
(6) L-Cystathionine <=> L-Cysteine. L-Cystathionine + H2O <=> L-Cysteine + Ammonia + 2-Oxobutanoate (R01001, EC 4.4.1.1). Catalysed by cystathionine gamma-lyase: metC_3 (NCTC13098_00955), metC_4 (NCTC13098_03206).

## Methionine degradation (module M00035, partly present)
(1) L-Methionine => S-Adenosyl-L-methionine. Reaction R00177 (metK_1, metK_2), as in step 1 of module M00034.
(2) S-Adenosyl-L-methionine => S-Adenosyl-L-homocysteine. S-Adenosyl-L-methionine + DNA cytosine <=> S-Adenosyl-L-homocysteine + 5-Methylcytosine in DNA (R04858, EC 2.1.1.37). Catalysed by DNA (cytosine-5)-methyltransferase 1: haeIIIM (NCTC13098_02101), hhaIM (NCTC13098_02847), NCTC13098_04956.
(3) S-Adenosyl-L-homocysteine => L-Homocysteine. S-Adenosyl-L-homocysteine + H2O <=> Adenosine + L-Homocysteine (R00192, EC 3.13.2.1). Catalysed by adenosylhomocysteinase: ahcY (NCTC13098_02376).
(4) L-Serine + L-Homocysteine => L-Cystathionine. Reaction R01290. No gene is listed for this step.

## Further reactions
- 1,2-Dihydroxy-5-(methylthio)pent-1-en-3-one => 3-(Methylthio)propanoate. 1,2-Dihydroxy-5-(methylthio)pent-1-en-3-one + Oxygen <=> 3-(Methylthio)propanoate + Formate + CO (R07363, EC 1.13.11.53). Catalysed by 1,2-dihydroxy-3-keto-5-methylthiopentene dioxygenase: mtnD_2.
- L-Homocysteine => L-Methionine. S-Methyl-L-methionine + L-Homocysteine <=> 2 L-Methionine (R11063, EC 2.1.1.10). Catalysed by homocysteine S-methyltransferase: mmuM (NCTC13098_05897).
- L-Homoserine => O-Acetyl-L-homoserine. Acetyl-CoA + L-Homoserine <=> CoA + O-Acetyl-L-homoserine (R01776, EC 2.3.1.31). Catalysed by homoserine O-succinyltransferase/O-acetyltransferase: metA_1, metA_2.
- O-Acetyl-L-homoserine => L-Homocysteine. O-Acetyl-L-homoserine + Thiosulfate + Thioredoxin + H+ <=> L-Homocysteine + Sulfite + Thioredoxin disulfide + Acetate (R02026). Catalysed by cystathionine gamma-synthase: metB_1.
- O-Acetyl-L-homoserine => L-Cystathionine. O-Acetyl-L-homoserine + L-Cysteine <=> L-Cystathionine + Acetate (R03217, EC 2.5.1.48). Catalysed by cystathionine gamma-synthase: metB_1.
- O-Succinyl-L-homoserine => 2-Oxobutanoate. O-Succinyl-L-homoserine + H2O <=> 2-Oxobutanoate + Succinate + Ammonia (R00999, EC 2.5.1.48). Catalysed by cystathionine gamma-synthase: metB_1.
- 2-Oxobutanoate <=> (S)-2-Aminobutanoate. (S)-2-Aminobutanoate + 2-Oxoglutarate <=> 2-Oxobutanoate + L-Glutamate (R10991, EC 2.6.1.42). Catalysed by branched-chain amino acid aminotransferase: ilvE (NCTC13098_07059).
- gamma-L-Glutamyl-L-2-aminobutyrate => Ophthalmate. ATP + gamma-L-Glutamyl-L-2-aminobutyrate + Glycine <=> ADP + Orthophosphate + Ophthalmate (R10994, EC 6.3.2.3). Catalysed by glutathione synthase: gshB (NCTC13098_01011).
- O-Succinyl-L-homoserine => L-Homocysteine. O-Succinyl-L-homoserine + Hydrogen sulfide <=> L-Homocysteine + Succinate (R01288, EC 2.5.1.48). Catalysed by cystathionine gamma-synthase: metB_1.
- L-Cysteine <=> Pyruvate. L-Cysteine + H2O <=> Hydrogen sulfide + Pyruvate + Ammonia (R00782, EC 4.4.1.1, 4.4.1.13). Catalysed by cystathionine gamma-lyase: metC_3, metC_4; cysteine-S-conjugate beta-lyase: metC_1; cysteine-S-conjugate beta-lyase: malY_1.
- 3-Sulfino-L-alanine => 3-Sulfinylpyruvate. 3-Sulfino-L-alanine + 2-Oxoglutarate <=> 3-Sulfinylpyruvate + L-Glutamate (R02619, EC 2.6.1.1). Catalysed by aspartate aminotransferase: NCTC13098_04882; aspartate aminotransferase: aspC_2 (NCTC13098_05020).
- Mercaptopyruvate => 3-Mercaptolactate. 3-Mercaptolactate + NAD+ <=> Mercaptopyruvate + NADH + H+ (R03104, EC 1.1.1.27). Catalysed by L-lactate dehydrogenase: ldhA_1 (NCTC13098_03543).
- Mercaptopyruvate => Pyruvate. Mercaptopyruvate + Thioredoxin <=> Hydrogen sulfide + Pyruvate + Thioredoxin disulfide (R03105, EC 2.8.1.2). Catalysed by thiosulfate/3-mercaptopyruvate sulfurtransferase: sseA (NCTC13098_01750).
- L-Cysteine <=> Mercaptopyruvate. L-Cysteine + 2-Oxoglutarate <=> Mercaptopyruvate + Glutamate (R00896, EC 2.6.1.1). Catalysed by aspartate aminotransferase: NCTC13098_04882; aspartate aminotransferase: aspC_2.
- L-Cysteate <=> 3-Sulfopyruvate. L-Cysteate + 2-Oxoglutarate <=> 3-Sulfopyruvate + L-Glutamate (R02433, EC 2.6.1.1). Catalysed by aspartate aminotransferase: NCTC13098_04882; aspartate aminotransferase: aspC_2.
- L-Cysteate => HSO3- + Pyruvate. L-Cysteate + H2O <=> Pyruvate + HSO3- + Ammonia (R07634, EC 4.4.1.25). Catalysed by L-cysteate sulfo-lyase: dcyD_1 (NCTC13098_02583).
- L-Cysteine <=> D-Cysteine (R00903, EC 5.1.1.10). Catalysed by amino-acid racemase: ygeA (NCTC13098_01264).
- D-Cysteine => Pyruvate. D-Cysteine + H2O <=> Hydrogen sulfide + Ammonia + Pyruvate (R01874, EC 4.4.1.15). Catalysed by D-cysteine desulfhydrase: dcyD_2 (NCTC13098_02654).
- L-Cystine => Thiocysteine. L-Cystine + H2O <=> Pyruvate + Ammonia + Thiocysteine (R02408, EC 4.4.1.1, 4.4.1.13). Catalysed by cystathionine gamma-lyase: metC_3, metC_4; cysteine-S-conjugate beta-lyase: metC_1; cysteine-S-conjugate beta-lyase: malY_1.
- L-Serine => Dehydroalanine. L-Serine <=> Dehydroalanine + H2O (R00590, EC 4.3.1.17). Catalysed by L-serine dehydratase: sdaA_1 (NCTC13098_02785).
- O-Phospho-L-serine <=> 3-Phosphonooxypyruvate. O-Phospho-L-serine + 2-Oxoglutarate <=> 3-Phosphonooxypyruvate + L-Glutamate (R04173, EC 2.6.1.52). Catalysed by phosphoserine aminotransferase: serC_1 (NCTC13098_05041).
- 3-Phosphonooxypyruvate <=> 3-Phospho-D-glycerate. 3-Phospho-D-glycerate + NAD+ <=> 3-Phosphonooxypyruvate + NADH + H+ (R01513, EC 1.1.1.95). Catalysed by D-3-phosphoglycerate dehydrogenase / 2-oxoglutarate reductase: serA (NCTC13098_01047), NCTC13098_05402.
- O-Phospho-L-serine => L-Cysteine. O-Phospho-L-serine + Hydrogen sulfide <=> L-Cysteine + Orthophosphate (R07274, EC 2.5.1.47). Catalysed by cysteine synthase: cysK_1, cysK_3.
- L-Methionine S-oxide => L-Methionine. L-Methionine + Thioredoxin disulfide + H2O <=> L-Methionine S-oxide + Thioredoxin (R02025, EC 1.8.4.14). Catalysed by L-methionine (R)-S-oxide reductase: msrC (NCTC13098_02761).
- (2R)-3-Sulfolactate <=> 3-Sulfopyruvate. (2R)-3-Sulfolactate + NAD+ <=> 3-Sulfopyruvate + NADH + H+ (R07136, EC 1.1.1.37). Catalysed by malate dehydrogenase: mdh (NCTC13098_00627).
- D-Cysteate + H2O <=> Pyruvate + HSO3- + Ammonia (R13759). Catalysed by L-cysteate sulfo-lyase: dcyD_1.

## Modules complete in this genome
- Cysteine biosynthesis, serine => cysteine (M00021)
- Methionine salvage pathway (M00034)
- Methionine biosynthesis, aspartate => homoserine => methionine (M00017)
